One subsystem of Gut microbiome atlas model msp_1036, a genome-scale metabolic model of unclassified Dialister (metagenomic species pangenome msp_1036): 18 reactions.
The model file names no subsystems; reactions are grouped by the subsystem or pathway that their identifiers have in BiGG, VMH, KEGG or MetaCyc, so a group may be only a fragment of its pathway.

1. 3-Fumarylpyruvate acylhydrolase, EC 3.7.1.5
   H2O + 3-Fumarylpyruvate → Pyruvate + H+ + Fumarate  (cytosol)

2. S-Adenosyl-L-methionine:catechol O-methyltransferase, EC 2.1.1.6
   S-Adenosyl-L-methionine + Arterenol → S-Adenosyl-homocysteine + H+ + L-Normetanephrine  (cytosol)

3. S-Adenosyl-L-methionine:catechol O-methyltransferase, EC 2.1.1.6
   S-Adenosyl-L-methionine + Homoprotocatechuate ⇌ S-Adenosyl-homocysteine + H+ + Homovanillate  (cytosol)

4. S-Adenosyl-L-methionine:catechol O-methyltransferase, EC 2.1.1.6
   S-Adenosyl-L-methionine + Dihydroxymandelic acid ⇌ S-Adenosyl-homocysteine + H+ + Vanillylmandelic acid  (cytosol)

5. 4-Hydroxyphenylacetaldehyde:NAD+ oxidoreductase, EC 1.2.1.5, 1.2.1.29, 1.2.1.53
   H2O + NAD + 4-Hydroxyphenylacetaldehyde → NADH + 2 H+ + 4-Hydroxyphenylacetate  (cytosol)

6. 4-Hydroxyphenylacetaldehyde:NADP+ oxidoreductase, EC 1.2.1.5
   H2O + NADP + 4-Hydroxyphenylacetaldehyde → NADPH + 2 H+ + 4-Hydroxyphenylacetate  (cytosol)

7. S-Adenosyl-L-methionine:catechol O-methyltransferase, EC 2.1.1.6
   S-Adenosyl-L-methionine + L-Adrenaline → S-Adenosyl-homocysteine + H+ + L-Metanephrine  (cytosol)

8. 3,4-Dihydroxyphenylacetaldehyde:NAD+ oxidoreductase, EC 1.2.1.5, 1.2.1.29
   H2O + NAD + Protocatechuatealdehyde → NADH + 2 H+ + Homoprotocatechuate  (cytosol)

9. 3,4-Dihydroxyphenylacetaldehyde:NADP+ oxidoreductase, EC 1.2.1.5
   H2O + NADP + Protocatechuatealdehyde → NADPH + 2 H+ + Homoprotocatechuate  (cytosol)

10. S-Adenosyl-L-methionine:catechol O-methyltransferase, EC 2.1.1.6
   S-Adenosyl-L-methionine + Dopamine → S-Adenosyl-homocysteine + H+ + 3-Methoxytyramine  (cytosol)

11. 3,4-Dihydroxyphenylethyleneglycol:NAD+ oxidoreductase, EC 1.1.1.1
   NADH + H+ + 3,4-Dihydroxymandelaldehyde → NAD + 3,4-Dihydroxyphenylethyleneglycol  (cytosol)

12. S-Adenosyl-L-methionine:catechol O-methyltransferase, EC 2.1.1.6
   S-Adenosyl-L-methionine + 3,4-Dihydroxyphenylethyleneglycol → S-Adenosyl-homocysteine + H+ + 3-Methoxy-4-hydroxyphenylethyleneglycol  (cytosol)

13. 3,4-Dihydroxymandelaldehyde:NAD+ oxidoreductase, EC 1.2.1.5
   H2O + NAD + 3,4-Dihydroxymandelaldehyde → NADH + 2 H+ + Dihydroxymandelic acid  (cytosol)

14. 3,4-Dihydroxymandelaldehyde:NADP+ oxidoreductase, EC 1.2.1.5
   H2O + NADP + 3,4-Dihydroxymandelaldehyde → NADPH + 2 H+ + Dihydroxymandelic acid  (cytosol)

15. 3-Methoxy-4-hydroxyphenylacetaldehyde:NAD+ oxidoreductase, EC 1.2.1.5
   H2O + NAD + 3-Methoxy-4-hydroxyphenylacetaldehyde → NADH + 2 H+ + Homovanillate  (cytosol)

16. 3-Methoxy-4-hydroxyphenylacetaldehyde:NADP+ oxidoreductase, EC 1.2.1.5
   H2O + NADP + 3-Methoxy-4-hydroxyphenylacetaldehyde → NADPH + 2 H+ + Homovanillate  (cytosol)

17. 3-Methoxy-4-hydroxyphenylglycolaldehyde:NAD+ oxidoreductase, EC 1.2.1.5
   H2O + NAD + 3-Methoxy-4-hydroxyphenylglycolaldehyde → NADH + 2 H+ + Vanillylmandelic acid  (cytosol)

18. 3-Methoxy-4-hydroxyphenylglycolaldehyde:NADP+ oxidoreductase, EC 1.2.1.5
   H2O + NADP + 3-Methoxy-4-hydroxyphenylglycolaldehyde → NADPH + 2 H+ + Vanillylmandelic acid  (cytosol)

Subsystem: Tyrosine metabolism